D-alanine biosynthesis in Pseudomonas silesiensis

Class: Amino-acid biosynthesis. Proteins placed by automatic annotation (unreviewed entries).

Sub-pathway: D-alanine from L-alanine
Step 1 of 1: alanine racemase (EC 5.1.1.1). Genes: alr (PMA3_29385, A0A191Z204)
  L-alanine = D-alanine [RHEA:20249]
